Protein biosynthesis > organelle machinery > translation termination
Punica granatum, MapMan bin assignment (PLAZA 5.0)

Identifier: 17.7.5
Parent bin: Protein biosynthesis > organelle machinery
Child terms with annotated genes: Protein biosynthesis > organelle machinery > translation termination > peptide chain release factor (PrfA) (2); Protein biosynthesis > organelle machinery > translation termination > peptide chain release factor (PrfB) (3); Protein biosynthesis > organelle machinery > translation termination > ribosome recycling factor (RRF) (2)

Protein biosynthesis > organelle machinery > translation termination > peptide chain release factor (PrfA) (2):
PGR119G2053, PGR142G1756

Protein biosynthesis > organelle machinery > translation termination > peptide chain release factor (PrfB) (3):
PGR031G0820 PGR031G1216 PGR142G0049

Protein biosynthesis > organelle machinery > translation termination > ribosome recycling factor (RRF) (2):
PGR119G2533 PGR142G0173
